Mismatch repair - Massilia forsythiae
KEGG pathway mfy03430
Organism: Massilia forsythiae (Prokaryotes > Bacteria > Betaproteobacteria > Massilia)
The steps and any description are KEGG's general ones. This genome's genes are matched to them by orthology.
Only part of this genome's gene assignments is listed here.
Class: Genetic Information Processing > Replication and repair

Genes:
  sbcB (HH212_01800): exodeoxyribonuclease I [K01141; EC 3.1.11.1]
  ligA (HH212_18260): NAD-dependent DNA ligase LigA [K01972; EC 6.5.1.2]
  dnaE (HH212_12355): DNA polymerase III subunit alpha [K02337; EC 2.7.7.7]
  HH212_09490: DNA polymerase III subunit beta [K02338; EC 2.7.7.7]
  HH212_12860: DNA polymerase III subunit chi [K02339; EC 2.7.7.7]
  HH212_10330: DNA polymerase III subunit delta [K02340; EC 2.7.7.7]
  HH212_21990: DNA polymerase III subunit delta' [K02341; EC 2.7.7.7]
  HH212_22365: 3'-5' exonuclease [K02342; EC 2.7.7.7]
  dnaQ (HH212_23010): DNA polymerase III subunit epsilon [K02342; EC 2.7.7.7]
  HH212_00265: DNA polymerase III subunit gamma/tau [K02343; EC 2.7.7.7]
  ssb (HH212_09200): single-strand DNA-binding protein [K03111]
  mutS (HH212_14515): DNA mismatch repair protein MutS [K03555]
  mutL (HH212_11930): DNA mismatch repair protein MutL [K03572]
  HH212_01110: exodeoxyribonuclease VII large subunit [K03601; EC 3.1.11.6]
  HH212_04040: exodeoxyribonuclease VII small subunit [K03602; EC 3.1.11.6]
  HH212_04100: UvrD-helicase domain-containing protein [K03657; EC 5.6.2.4]
  HH212_17870: ATP-dependent helicase [K03657; EC 5.6.2.4]
  recJ (HH212_23255): single-stranded-DNA-specific exonuclease [K07462; EC 3.1.-.-]
